# Terpenoid backbone biosynthesis - Schinkia acidoalkalinis CFF1
KEGG pathway sacl00900
Organism: Schinkia acidoalkalinis CFF1
Genes are placed on KEGG's reference pathway by orthology. The organism may not use every step.
Only part of this genome's gene assignments is listed here.
Class: Metabolism > Metabolism of terpenoids and polyketides

C10-C20 isoprenoid biosynthesis, bacteria (module M00364, partly present):
1) Dimethylallyl diphosphate + Isopentenyl diphosphate => Geranyl diphosphate. Dimethylallyl diphosphate + Isopentenyl diphosphate <=> Diphosphate + Geranyl diphosphate (R01658, EC 2.5.1.1). Catalysed by geranylgeranyl diphosphate synthase, type II: ACNQFZ_17305.
2) Geranyl diphosphate + Isopentenyl diphosphate => trans,trans-Farnesyl diphosphate. Geranyl diphosphate + Isopentenyl diphosphate <=> Diphosphate + trans,trans-Farnesyl diphosphate (R02003, EC 2.5.1.10). Catalysed by geranylgeranyl diphosphate synthase, type II: ACNQFZ_17305.
3) trans,trans-Farnesyl diphosphate + Isopentenyl diphosphate => Geranylgeranyl diphosphate. trans,trans-Farnesyl diphosphate + Isopentenyl diphosphate <=> Diphosphate + Geranylgeranyl diphosphate (R02061, EC 2.5.1.29). Catalysed by geranylgeranyl diphosphate synthase, type II: ACNQFZ_17305.
